L-arginine biosynthesis in Lacibacter luteus

Class: Amino-acid biosynthesis. Proteins placed by automatic annotation (unreviewed entries).

Sub-pathway: N(2)-acetyl-L-ornithine from L-glutamate
Step 2 of 4: acetylglutamate kinase (EC 2.7.2.8). Genes: argB (ESA94_09840, A0A4V1M7P1)
  N-acetyl-L-glutamate + ATP = N-acetyl-L-glutamyl 5-phosphate + ADP [RHEA:14629]
Step 3 of 4: N-acetyl-gamma-glutamyl-phosphate reductase (EC 1.2.1.38). Genes: argC (ESA94_09855, A0A4Q1CK55)
  N-acetyl-L-glutamate 5-semialdehyde + phosphate + NADP(+) = N-acetyl-L-glutamyl 5-phosphate + NADPH + H(+) [RHEA:21588]

Sub-pathway: carbamoyl phosphate from bicarbonate
Step 1 of 1: carbamoyl-phosphate synthase (glutamine-hydrolyzing) (EC 6.3.5.5). Genes: carA (ESA94_06885, A0A4Q1CNP4)
  hydrogencarbonate + L-glutamine + 2 ATP + H2O = carbamoyl phosphate + L-glutamate + 2 ADP + phosphate + 2 H(+) [RHEA:18633]
  L-glutamine + H2O = L-glutamate + NH4(+) [RHEA:15889]

Sub-pathway: L-arginine from L-ornithine and carbamoyl phosphate
Step 3 of 3: argininosuccinate lyase (EC 4.3.2.1). Genes: argH (ESA94_09830, A0A4Q1CJJ6)
  2-(N(omega)-L-arginino)succinate = fumarate + L-arginine [RHEA:24020]

Not placed at a step:
Member: N-succinylornithine carbamoyltransferase (EC 2.1.3.11). Genes: argF' (ESA94_09845, A0A4Q1CJB9)
  N(2)-succinyl-L-ornithine + carbamoyl phosphate = N(2)-succinyl-L-citrulline + phosphate + H(+) [RHEA:25884]
Other members. Genes: ESA94_09860 (A0A4Q1CJG4)
